Organism: Sulfuracidifex metallicus DSM 6482 = JCM 9184. Proteins placed by automatic annotation (unreviewed entries).

Member: fructose-bisphosphatase (EC 3.1.3.11); fructose-bisphosphate aldolase (EC 4.1.2.13). Genes: fbp (GC250_03980, A0A6A9QK30)
  beta-D-fructose 1,6-bisphosphate + H2O = beta-D-fructose 6-phosphate + phosphate [RHEA:11064]
  beta-D-fructose 1,6-bisphosphate = D-glyceraldehyde 3-phosphate + dihydroxyacetone phosphate [RHEA:14729]
Member: pyruvate, water dikinase (EC 2.7.9.2). Genes: ppsA (GC250_00375, A0A6A9QQ67)
  pyruvate + ATP + H2O = phosphoenolpyruvate + AMP + phosphate + 2 H(+) [RHEA:11364]
Member: triose-phosphate isomerase (EC 5.3.1.1). Genes: tpiA (GC250_08615, A0A6A9QP35)
  D-glyceraldehyde 3-phosphate = dihydroxyacetone phosphate [RHEA:18585]

Pathway: gluconeogenesis (carbohydrate biosynthesis) in Sulfuracidifex metallicus DSM 6482 = JCM 9184.
